Complex: Predicted complex BNIP5-MMACHC
Organism: Homo sapiens
Complex Portal accession: CPX-12211

Components:
1. BNIP5 (Protein BNIP5, UniProt P0C671)
2. MMACHC (Cyanocobalamin reductase / alkylcobalamin dealkylase, UniProt Q9Y4U1)

hu.MAP: huMAP3_00592.1
Evidence: machine learning method evidence used in automatic assertion (ECO:0008004)